Malonyl-CoA biosynthesis in Kaustia mangrovi

Class: Lipid metabolism. Proteins placed by automatic annotation (unreviewed entries).

Sub-pathway: malonyl-CoA from acetyl-CoA
Step 1 of 1: biotin carboxylase (EC 6.3.4.14). Genes: accC (HW532_19780, A0A7S8C7C6)
  N(6)-biotinyl-L-lysyl-[protein] + hydrogencarbonate + ATP = N(6)-carboxybiotinyl-L-lysyl-[protein] + ADP + phosphate + H(+) [RHEA:13501]
Step 1 of 1: acetyl-CoA carboxytransferase (EC 2.1.3.15). Genes: accA (HW532_06720, A0A7S8C305), accD (HW532_07505, A0A7S8C389)
  N(6)-carboxybiotinyl-L-lysyl-[protein] + acetyl-CoA = N(6)-biotinyl-L-lysyl-[protein] + malonyl-CoA [RHEA:54728]
